Organism: Lottia gigantea. Proteins placed by automatic annotation (unreviewed entries).

Sub-pathway: UMP from uridine
Step 1 of 1: uridine/cytidine kinase (EC 2.7.1.48). Genes: LOTGIDRAFT_113948 (V4AP57)
  uridine + ATP = UMP + ADP + H(+) [RHEA:16825]
  cytidine + ATP = CMP + ADP + H(+) [RHEA:24674]
Step 1 of 1: uridine/cytidine kinase (EC 2.7.1.48). Genes: LOTGIDRAFT_175054 (V4AG85)
  cytidine + ATP = CMP + ADP + H(+) [RHEA:24674]
  uridine + ATP = UMP + ADP + H(+) [RHEA:16825]

Pathway: UMP biosynthesis via salvage pathway (pyrimidine metabolism) in Lottia gigantea.
